superpathway of gibberellin GA12 biosynthesis

Organism: Daucus carota subsp. Sativus
Source: CarrotCyc enzyme list, placed on PMN pathways by enzyme name (computationally predicted pathway/genome database)

Reaction steps:
[ent-kaurene biosynthesis I]
1. geranylgeranyl diphosphate => (-)-ent-copalyl diphosphate (EC 5.5.1.13; 5.5.1.13-RXN)
   enzyme: ent-copalyl diphosphate synthase, encoded by DCAR_012483, DCAR_019490, DCAR_018422
2. (-)-ent-copalyl diphosphate => diphosphate + ent-kaurene (EC 4.2.3.19; 4.2.3.19-RXN)
   enzyme: ent-kaurene synthase, encoded by DCAR_016843, DCAR_016844
[GA12 biosynthesis]
3. H+ + ent-kaurene + dioxygen + NADPH => H2O + NADP+ + ent-kaurenol (EC 1.14.13.78; 1.14.13.78-RXN)
   enzyme: ent-kaur-16-ene oxidase, encoded by DCAR_019489, DCAR_019485, DCAR_020943, DCAR_020942, DCAR_019486, DCAR_020941
4. ent-kaurenol + NADPH + H+ + dioxygen => ent-kaurenal + NADP+ + 2 H2O (EC 1.14.13.78; RXN-5242)
   enzyme: ent-kaurenol 19-dehydrogenase, encoded by DCAR_019489, DCAR_019485, DCAR_020943, DCAR_020942, DCAR_019486, DCAR_020941
5. ent-kaurenal + NADPH + dioxygen => ent-kaur-16-en-19-oate + NADP+ + H2O (EC 1.14.13.78; RXN-7580)
   enzyme: ent-kaurenal 19-hydroxylase, encoded by DCAR_019489, DCAR_019485, DCAR_020943, DCAR_020942, DCAR_019486, DCAR_020941
6. H+ + ent-kaur-16-en-19-oate + dioxygen + NADPH => ent-7α-hydroxykaur-16-en-19-oate + H2O + NADP+ (EC 1.14.13.79; 1.14.13.79-RXN)
   enzyme: ent-kaurenoate monooxygenase, encoded by DCAR_005609, DCAR_000869, DCAR_026080, DCAR_029544
7. ent-7α-hydroxykaur-16-en-19-oate + NADPH + H+ + dioxygen => gibberellin A12-aldehyde + NADP+ + 2 H2O (EC 1.14.13.79; RXN1F-160)
   no enzyme is linked to this step in the database
8. gibberellin A12-aldehyde + NADPH + dioxygen => gibberellin A12 + NADP+ + H2O (EC 1.14.13.79; RXN1F-161)
   enzyme: GA12-aldehyde monooxygenase, encoded by DCAR_005609, DCAR_000869, DCAR_026080, DCAR_029544

Genes (15): DCAR_012483, DCAR_019490, DCAR_018422, DCAR_016843, DCAR_016844, DCAR_019489, DCAR_019485, DCAR_020943, DCAR_020942, DCAR_019486, DCAR_020941, DCAR_005609, DCAR_000869, DCAR_026080, DCAR_029544

Identifier: PWY-5053
Pathway class: Gibberellin and Gibberellin Precursor Biosynthesis
Sub-pathways: GA12 biosynthesis; ent-kaurene biosynthesis I
Linked pathways: geranylgeranyl diphosphate -> geranylgeranyl diphosphate biosynthesis
Evidence in the reference record: computational

Summary (from the reference record of this pathway):
Note: The existence of this superpathway in poplar has been computationally predicted. A preliminary review by a curator indicates that the pathway might be relevant in poplar. Most importantly, GA12, which is derived from ent-kaurene, and many of its downstream products have been detected in Populus species [PMID 10888850, 11941469, 11867101, 19228336] and the steps of GA12 biosynthesis appear to be conserved among higher plants [PMID 16236158]. In addition, there is evidence for the transcription of a putative ent-copalyl diphosphate synthase in Populus tremula [PMID 16236158]. Nevertheless, the existence of this pathway in poplar has not been experimentally verified. For more information on the pathway please refer to the corresponding PlantCyc pathway linked to this page and please refer to the component subpathways linked to this pathway.
